AGORA2 Morganella morganii FDAARGOS 63: Alanine and aspartate metabolism
Organism: Morganella morganii FDAARGOS 63
10 reactions and 14 genes.
Reactions are grouped by the subsystem they have in other AGORA2 strains.

- L-alanine ⇌ D-alanine in the cytoplasm. Alanine Racemase (EC 5.1.1.1), encoded by Morganella_morganii_FDAARGOS_63__.RAST.CDS.3200 or Morganella_morganii_FDAARGOS_63__.RAST.CDS.1426.
- 2 D-alanine + ATP → ADP + D-Alanyl-D-alanine + H+ + phosphate in the cytoplasm. D-alanine--D-alanine ligase (EC 6.3.2.4), no gene assigned.
- D-alanine + FAD + H2O → FADH2 + Ammonium + Pyruvate in the cytoplasm. D-Amino acid dehydrogenase (EC 1.4.99.1), encoded by Morganella_morganii_FDAARGOS_63__.RAST.CDS.3201.
- N(omega)-(L-Arginino)succinate ⇌ L-arginine + Fumarate in the cytoplasm. Argininosuccinate Lyase (EC 4.3.2.1), encoded by Morganella_morganii_FDAARGOS_63__.RAST.CDS.1215.
- L-aspartate + ATP + L-citrulline → AMP + N(omega)-(L-Arginino)succinate + H+ + Diphosphate in the cytoplasm. Argininosuccinate Synthase (EC 6.3.4.5), encoded by Morganella_morganii_FDAARGOS_63__.RAST.CDS.1214.
- L-aspartate + ATP + L-glutamine + H2O → AMP + L-asparagine + L-glutamate + H+ + Diphosphate in the cytoplasm. Asparagine Synthase (Glutamine-Hydrolysing) (EC 6.3.5.4), encoded by Morganella_morganii_FDAARGOS_63__.RAST.CDS.1153.
- L-asparagine + H2O → L-aspartate + Ammonium in the cytoplasm. L-Asparagine Amidohydrolase / Cyanoamino Acid Metabolism / Nitrogen Metabolism Ec:3.5.1.1 Ec:3.5.1.38, encoded by Morganella_morganii_FDAARGOS_63__.RAST.CDS.1767.
- L-aspartate + ATP + Ammonium → AMP + L-asparagine + H+ + Diphosphate in the cytoplasm. asparagine synthetase (EC 6.3.1.1), encoded by Morganella_morganii_FDAARGOS_63__.RAST.CDS.1042.
- L-aspartate → Fumarate + Ammonium in the cytoplasm. L-aspartase (EC 4.3.1.1), encoded by Morganella_morganii_FDAARGOS_63__.RAST.CDS.1791 or Morganella_morganii_FDAARGOS_63__.RAST.CDS.452.
- 2-Oxoglutarate + L-aspartate ⇌ L-glutamate + Oxaloacetate in the cytoplasm. Aspartate Transaminase (EC 2.6.1.1), encoded by Morganella_morganii_FDAARGOS_63__.RAST.CDS.2990 or Morganella_morganii_FDAARGOS_63__.RAST.CDS.3886 or Morganella_morganii_FDAARGOS_63__.RAST.CDS.632 or Morganella_morganii_FDAARGOS_63__.RAST.CDS.2305.

Genes: Morganella_morganii_FDAARGOS_63__.RAST.CDS.3200, Morganella_morganii_FDAARGOS_63__.RAST.CDS.1426, Morganella_morganii_FDAARGOS_63__.RAST.CDS.1215, Morganella_morganii_FDAARGOS_63__.RAST.CDS.1214, Morganella_morganii_FDAARGOS_63__.RAST.CDS.1153, Morganella_morganii_FDAARGOS_63__.RAST.CDS.1042, Morganella_morganii_FDAARGOS_63__.RAST.CDS.1791, Morganella_morganii_FDAARGOS_63__.RAST.CDS.452, Morganella_morganii_FDAARGOS_63__.RAST.CDS.2990, Morganella_morganii_FDAARGOS_63__.RAST.CDS.3886, Morganella_morganii_FDAARGOS_63__.RAST.CDS.632, Morganella_morganii_FDAARGOS_63__.RAST.CDS.2305, Morganella_morganii_FDAARGOS_63__.RAST.CDS.3201, Morganella_morganii_FDAARGOS_63__.RAST.CDS.1767